Organism: Achromobacter spanius. Proteins placed by automatic annotation (unreviewed entries).

Sub-pathway: N(2)-acetyl-L-ornithine from L-glutamate
Step 1 of 4: amino-acid N-acetyltransferase (EC 2.3.1.1). Genes: argA (CLM73_08570, A0A2S0I573)
  L-glutamate + acetyl-CoA = N-acetyl-L-glutamate + CoA + H(+) [RHEA:24292]
Step 1 of 4: amino-acid N-acetyltransferase (EC 2.3.1.1); glutamate N-acetyltransferase (EC 2.3.1.35). Genes: argJ (CLM73_02690, A0A2S0I261)
  L-glutamate + acetyl-CoA = N-acetyl-L-glutamate + CoA + H(+) [RHEA:24292]
  N(2)-acetyl-L-ornithine + L-glutamate = N-acetyl-L-glutamate + L-ornithine [RHEA:15349]
Step 2 of 4: acetylglutamate kinase (EC 2.7.2.8). Genes: argB (CLM73_27275, A0A2S0IEQ1)
  N-acetyl-L-glutamate + ATP = N-acetyl-L-glutamyl 5-phosphate + ADP [RHEA:14629]
Step 3 of 4: N-acetyl-gamma-glutamyl-phosphate reductase (EC 1.2.1.38). Genes: argC (CLM73_03160, A0A2S0I2F6), argC (CLM73_14785, A0A2S0I903)
  N-acetyl-L-glutamate 5-semialdehyde + phosphate + NADP(+) = N-acetyl-L-glutamyl 5-phosphate + NADPH + H(+) [RHEA:21588]
Step 4 of 4: acetylornithine transaminase (EC 2.6.1.11). Genes: argD (CLM73_00390, A0A2S0I134), argD (CLM73_08460, A0A2S0I532)
  N(2)-acetyl-L-ornithine + 2-oxoglutarate = N-acetyl-L-glutamate 5-semialdehyde + L-glutamate [RHEA:18049]

Sub-pathway: carbamoyl phosphate from bicarbonate
Step 1 of 1: carbamoyl-phosphate synthase (glutamine-hydrolyzing) (EC 6.3.5.5). Genes: carA (CLM73_21270, A0A2S0IGI8)
  hydrogencarbonate + L-glutamine + 2 ATP + H2O = carbamoyl phosphate + L-glutamate + 2 ADP + phosphate + 2 H(+) [RHEA:18633]
  L-glutamine + H2O = L-glutamate + NH4(+) [RHEA:15889]
Step 1 of 1: carbamoyl-phosphate synthase (glutamine-hydrolyzing) (EC 6.3.5.5); carbamoyl-phosphate synthase (ammonia) (EC 6.3.4.16). Genes: carB (CLM73_21265, A0A2S0IBM9)
  hydrogencarbonate + L-glutamine + 2 ATP + H2O = carbamoyl phosphate + L-glutamate + 2 ADP + phosphate + 2 H(+) [RHEA:18633]
  hydrogencarbonate + NH4(+) + 2 ATP = carbamoyl phosphate + 2 ADP + phosphate + 2 H(+) [RHEA:18029]

Sub-pathway: L-arginine from L-ornithine and carbamoyl phosphate
Step 1 of 3: ornithine carbamoyltransferase (EC 2.1.3.3). Genes: argF (CLM73_08455, A0A2S0IFV0)
  carbamoyl phosphate + L-ornithine = L-citrulline + phosphate + H(+) [RHEA:19513]
Step 2 of 3: argininosuccinate synthase (EC 6.3.4.5). Genes: argG (CLM73_08425, A0A2S0I531)
  L-citrulline + L-aspartate + ATP = 2-(N(omega)-L-arginino)succinate + AMP + diphosphate + H(+) [RHEA:10932]
Step 3 of 3: argininosuccinate lyase (EC 4.3.2.1). Genes: argH (CLM73_10770, A0A2S0I684), CLM73_24790 (A0A2S0IDG8)
  2-(N(omega)-L-arginino)succinate = fumarate + L-arginine [RHEA:24020]

Pathway: L-arginine biosynthesis (amino-acid biosynthesis) in Achromobacter spanius.
